Protein biosynthesis > ribosome biogenesis > small ribosomal subunit (SSU)
Brachypodium distachyon, MapMan bin assignment (PLAZA 5.0)

Identifier: 17.1.3
Parent bin: Protein biosynthesis > ribosome biogenesis
Child terms with annotated genes: Protein biosynthesis > ribosome biogenesis > small ribosomal subunit (SSU) > SSU proteome (82); Protein biosynthesis > ribosome biogenesis > small ribosomal subunit (SSU) > SSU processome (34)

Protein biosynthesis > ribosome biogenesis > small ribosomal subunit (SSU) > SSU proteome (82):
Bradi3g00500, Bradi3g45000, Bradi4g06622, Bradi4g08696, Bradi5g01291, LOC100821763, LOC100821789, LOC100822161, LOC100822284, LOC100822310, LOC100822365, LOC100822760, LOC100823604, LOC100824210, LOC100824378, LOC100824530, LOC100825183, LOC100825191, LOC100826559, LOC100827698, LOC100828019, LOC100828110, LOC100828552, LOC100829243, LOC100829629,
LOC100829722, LOC100830248, LOC100830752, LOC100831273, LOC100831343, LOC100831550, LOC100832014, LOC100832177, LOC100832181, LOC100832267, LOC100832279, LOC100832317, LOC100832951, LOC100833253, LOC100833592, LOC100833689, LOC100833918, LOC100834415, LOC100834521, LOC100834772, LOC100834999, LOC100835886, LOC100836449, LOC100836895, LOC100837164,
LOC100837176, LOC100837242, LOC100837758, LOC100838410, LOC100838833, LOC100838855, LOC100839439, LOC100839630, LOC100839846, LOC100839929, LOC100839931, LOC100840195, LOC100840839, LOC100840852, LOC100841318, LOC100841610, LOC100842054, LOC100842625, LOC100842631, LOC100842688, LOC100843921, LOC100844071, LOC100844498, LOC100845739, LOC100846307,
LOC100846322, LOC100846406, LOC100846487, LOC104584494, LOC106865732, LOC106865870, LOC106866610

Protein biosynthesis > ribosome biogenesis > small ribosomal subunit (SSU) > SSU processome (34):
Bradi2g08280, Bradi4g43442, Bradi5g03100, Bradi5g19570, LOC100821848, LOC100821902, LOC100822418, LOC100822480, LOC100823842, LOC100824086, LOC100824357, LOC100824522, LOC100825699, LOC100826196, LOC100826227, LOC100827043, LOC100828059, LOC100828159, LOC100829879, LOC100830709, LOC100831419, LOC100833028, LOC100833120, LOC100833468, LOC100834791,
LOC100836310, LOC100837329, LOC100837448, LOC100838045, LOC100840286, LOC100841865, LOC100843592, LOC100844306, LOC100844812
